Membrane Metabolism in Austwickia chelonae NBRC 105200
Subsystem of EMBL GEMs Austwickia chelonae NBRC 105200, a genome-scale metabolic model of Austwickia chelonae NBRC 105200. It holds 9 reactions and 1 gene.
The model file names no subsystems; reactions are grouped by the subsystem or pathway that their identifiers have in BiGG, VMH, KEGG or MetaCyc, so a group may be only a fragment of its pathway.

- 3 H+ + (S)-Methylmalonyl-CoA + 2 NADPH + Arachidic acid => CO2 + CoA + H2O + 2 NADP+ + Methyl behenic acid in the cytosol. FASm220, encoded by WP_006501790.1.
- 3 H+ + (S)-Methylmalonyl-CoA + 2 NADPH + Methyl behenic acid => CO2 + CoA + H2O + 2 NADP+ + Dimethyl lignoceric acid in the cytosol. FASm240, encoded by WP_006501790.1.
- 3 H+ + (S)-Methylmalonyl-CoA + 2 NADPH + Dimethyl lignoceric acid => CO2 + CoA + H2O + 2 NADP+ + Tri-methyl hexacosanoate in the cytosol. FASm260, encoded by WP_006501790.1.
- 3 H+ + (S)-Methylmalonyl-CoA + 2 NADPH + Tri-methyl hexacosanoate => CO2 + CoA + H2O + 2 NADP+ + Tetra-methyl octacosanoate in the cytosol. FASm280, encoded by WP_006501790.1.
- 2 H+ + 2 Tetra-methyl octacosanoate + Phthiocerol A => 2 H2O + Phthiocerol dimycocerosate A (Mtb) in the cytosol. PDIMAS, no gene assigned.
- 14 H+ + 2 Malonyl-CoA + 2 (S)-Methylmalonyl-CoA + 10 NADPH + Eicosanoyl-ACP (n-C20:0) => 2 CO2 + 4 CoA + 5 H2O + 10 NADP+ + Phthiocerol precursor bound ACP in the cytosol. PREPTHS, no gene assigned.
- H2O + Phthiocerol precursor bound ACP => Acyl carrier protein + H+ + Phthiocerol precursor in the cytosol. PREPHACPH, no gene assigned.
- H+ + Phthiocerol precursor => CO2 + Phthiodolone in the cytosol. PHTHDLS, no gene assigned.
- S-Adenosyl-L-methionine + NADPH + Phthiodolone => S-Adenosyl-L-homocysteine + NADP+ + Phthiocerol A in the cytosol. PHTHS, no gene assigned.